CRISPR-Cas system in Paludisphaera borealis PX4

Genome GCF_001956985.1 (Planctomycetota); 9 of 46 orthologous groups present.

- Cas3, CRISPR-Cas type I system-associated endonuclease/helicase Cas3 (COG1203): BSF38_RS23895 (WP_076349609.1, 770 aa)
- Cas2, CRISPR/Cas system-associated endoribonuclease Cas2 (COG1343): BSF38_RS23865 (WP_076349603.1, 96 aa)
- Cas4, CRISPR/Cas system-associated exonuclease Cas4, RecB family (COG1468): BSF38_RS23875 (WP_076349605.1, 220 aa), BSF38_RS29655 (WP_076351885.1, 169 aa)
- Cas1, CRISPR-Cas system-associated integrase Cas1 (COG1518): BSF38_RS23870 (WP_076349604.1, 347 aa)
- Cas5, CRISPR/Cas system-associated protein Cas5, RAMP superfamily (COG1688): BSF38_RS23890 (WP_076349608.1, 218 aa)
- Csa3, CRISPR-associated protein Csa3, CARF domain (COG3415): BSF38_RS09835 (WP_076345184.1, 190 aa), BSF38_RS09870 (WP_168189354.1, 135 aa), BSF38_RS13675 (WP_076346445.1, 382 aa), BSF38_RS30150 (WP_257787856.1, 136 aa)
- Cas9, CRISPR-Cas system type-II protein Cas9 (COG3513): BSF38_RS07875 (WP_076344531.1, 108 aa)
- Cas7, CRISPR-Cas system type I effector complex subunit Cas7,  RAMP superfamily (COG3649): BSF38_RS23880 (WP_076349606.1, 309 aa)
- Cas8c, CRISPR-Cas system type I-C effector complex large subunit Cas8c (COG5941): BSF38_RS23885 (WP_076349607.1, 726 aa)
Not found in this genome: Csm5 (COG1332), Cmr4 (COG1336), Csm3 (COG1337), Cas10 (COG1353), Cmr1 (COG1367), Csm2 (COG1421), Csx1 (COG1517), Csm4 (COG1567), Cas6 (COG1583), Cmr6 (COG1604), Cmr3 (COG1769), Cas7 (COG1857), Cas3 (COG2254), Cmr5 (COG3337), Csm6 (COG4006), Cas4 (COG4343), Cas6a (COG5551), Cas10d (COG5930), Cas12a (COG5931), Cas3f (COG5932), Cas5f (COG5933), Cas6e (COG5934), Cas6f (COG5935), Cas7f (COG5936), Cas8a4 (COG5937), Cas8b1 (COG5938), Cas8b2 (COG5939), Cas8b3 (COG5940), Cas8e (COG5942), Cas8f (COG5943), Cas8g1 (COG5944), Csb1gr7 (COG5945), Csb5gr5 (COG5946), Csc1gr5 (COG5947), Csc2gr7 (COG5948), Cse2gr11 (COG5949), Csx10gr5 (COG5950)
